A KEGG organism pathway
Organism: Bacterioplanoides sp. SCSIO 12839 (Prokaryotes > Bacteria > other Gammaproteobacteria > Bacterioplanoides)
Derived from the reference map by orthology, which does not show that the pathway is active here.
Only part of this genome's gene assignments is listed here.

Interactions and regulation (reference wiring, genes placed by orthology)
* C18G peptide activates KFF03_15535 [phoQ].
* lpxA activates KDO2-lipid A.

Genes
* lpxA (KFF03_03965): acyl-ACP--UDP-N-acetylglucosamine O-acyltransferase [K00677; EC 2.3.1.129]
* KFF03_15620: N-acetylmuramoyl-L-alanine amidase [K01448; EC 3.5.1.28]
* KFF03_17055: thiol:disulfide interchange protein DsbA/DsbL [K03673; EC 1.8.4.15]
* KFF03_10500: peptidylprolyl isomerase [K03767; EC 5.2.1.8]
* KFF03_11715: DegQ family serine endoprotease [K04771; EC 3.4.21.107]
* KFF03_15535: hypothetical protein [K07637; EC 2.7.13.3]
* KFF03_04520: efflux RND transporter permease subunit [K18138]
* KFF03_08240: efflux RND transporter permease subunit [K18138]

The pathway described above: Cationic antimicrobial peptide (CAMP) resistance - Bacterioplanoides sp. SCSIO 12839
KEGG pathway bacz01503
Class: Human Diseases > Drug resistance: antimicrobial
